# Phytohormone action > abscisic acid > biosynthesis > neoxanthin biosynthesis cofactor (NXD1)

Organism: Oryza sativa Japonica Group
Source: MapMan bin assignment (MapMan store resource 541)

Genes assigned to this bin (1):
- LOC4349027 (protein NEOXANTHIN-DEFICIENT 1-like)

Identifier: 11.1.1.3
Parent bin: Phytohormone action > abscisic acid > biosynthesis
